Protein homeostasis > protein quality control > ER Quality Control (ERQC) machinery > BiP chaperone system > ERdj3B-BiP-SDF2 chaperone complex > component SDF2
Tripterygium wilfordii, MapMan bin assignment (PLAZA 5.0)

Identifier: 19.1.1.2.1.3
Parent bin: Protein homeostasis > protein quality control > ER Quality Control (ERQC) machinery > BiP chaperone system > ERdj3B-BiP-SDF2 chaperone complex

Genes assigned to this bin (2):
- TWI32G0040
- TWI34G1103
